Organism: Olea europaea
Source: MapMan bin assignment (PLAZA 5.0)

Genes assigned to this bin (2):
- Oeu040904.1
- Oeu050631.1

MapMan bin: Protein translocation > peroxisome > importomer translocation system > receptor monoubiquitination system > ubiquitin ligase component Pex12
Identifier: 23.4.1.3.2
Parent bin: Protein translocation > peroxisome > importomer translocation system > receptor monoubiquitination system
